EMBL GEMs Agrococcus jejuensis DSM 22002: Reactions with no subsystem
Organism: Agrococcus jejuensis DSM 22002
21 reactions and 11 genes.

1. 3 hydroxyacyl CoA dehydratase  3 hydroxydodecanoyl CoA
   (S)-3-Hydroxydodecanoyl-CoA ⇌ H2O + Trans Dodec 2 enoyl CoA  (cytosol)
   Genes: WP_092503643.1

2. Glutathione peroxidase
   Oxidized glutathione + 2 H2O ⇌ 2 Reduced glutathione + Hydrogen peroxide  (extracellular space)
   Genes: WP_092505885.1

3. 3 hydroxyacyl CoA dehydrogenase  acetoacetyl CoA
   Acetoacetyl-CoA + H+ + NADH ⇌ NAD+ + S 3 Hydroxybutyryl CoA  (cytosol)
   Genes: WP_092503645.1

4. 3 hydroxyacyl CoA dehydratase  3 hydroxybutanoyl CoA
   S 3 Hydroxybutyryl CoA ⇌ Crotonoyl-CoA + H2O  (cytosol)
   Genes: WP_092503643.1

5. HOPNTAL3, EC 4.1.3.39
   4-Hydroxy-2-oxopentanoate → Acetaldehyde + Pyruvate  (cytosol)

6. Acetohydroxy acid isomeroreductase, EC 1.1.1.86
   (S)-2-Acetolactate + H+ + NADPH → (R)-2,3-Dihydroxy-3-methylbutanoate + NADP+  (cytosol)
   Genes: WP_092505622.1

7. 3-ketoacyl-CoA thiolase, EC 2.3.1.9
   3-Oxohexanoyl-CoA + CoA → Acetyl-CoA + Butanoyl-CoA  (cytosol)
   Genes: WP_092502526.1

8. Hydroxymethylglutaryl CoA synthase (ir), EC 2.3.3.10
   Acetoacetyl-CoA + Acetyl-CoA + H2O → CoA + H+ + Hydroxymethylglutaryl CoA  (cytosol)
   Genes: WP_092506087.1

9. Hydroxymethylglutaryl CoA reductase (ir), EC 1.1.1.34
   2 H+ + 2 NADPH + Hydroxymethylglutaryl CoA → CoA + 2 NADP+ + R Mevalonate  (cytosol)
   Genes: WP_092504633.1 or WP_092506089.1

10. 3-ketoacyl-CoA thiolase, EC 2.3.1.9
   3-Oxooctanoyl-CoA + CoA → Acetyl-CoA + Hexanoyl-CoA (n-C6:0CoA)  (cytosol)
   Genes: WP_092502526.1

11. 3-ketoacyl-CoA thiolase, EC 2.3.1.9
   3-Oxodecanoyl-CoA + CoA → Acetyl-CoA + Octanoyl-CoA (n-C8:0CoA)  (cytosol)
   Genes: WP_092502526.1

12. 3-ketoacyl-CoA thiolase, EC 2.3.1.9
   3-Oxododecanoyl-CoA + CoA → Acetyl-CoA + Decanoyl-CoA (n-C10:0CoA)  (cytosol)
   Genes: WP_092502526.1

13. 3-ketoacyl-CoA thiolase, EC 2.3.1.9
   3-Oxotetradecanoyl-CoA + CoA → Acetyl-CoA + Dodecanoyl-CoA (n-C12:0CoA)  (cytosol)
   Genes: WP_092502526.1

14. 3-ketoacyl-CoA thiolase, EC 2.3.1.9
   3-Oxohexadecanoyl-CoA + CoA → Acetyl-CoA + Tetradecanoyl-CoA (n-C14:0CoA)  (cytosol)
   Genes: WP_092502526.1

15. Phosphoglycerate mutase, EC 5.4.2.12
   3-Phospho-D-glycerate ⇌ D-Glycerate 2-phosphate  (cytosol)
   Genes: WP_092504920.1

16. PPGKr, EC 3.1.3.9
   D-Glucose 6-phosphate + H2O → D-Glucose + Phosphate  (cytosol)
   Genes: WP_092501582.1

17. SCYSSL
   2 Reduced glutathione + S-Sulfo-L-cysteine ⇌ L-Cysteine + Oxidized glutathione + H+ + Sulfite  (cytosol)

18. Biomass reaction
   0.000215957 10-Formyltetrahydrofolate + 0.497466 L-Alanine + 0.000215957 S-Adenosyl-L-methionine + 0.286451 L-Arginine + 0.233442 L-Asparagine + 0.233442 L-Aspartate + 52.4155 ATP + 0.00504062 Calcium + 0.00504062 Chloride + 0.000557809 CoA + 9.68419e-05 Co2+ + 0.129292 CTP + 0.000686609 Cu2+ + 0.0886878 L-Cysteine + 0.0253397 DATP + 0.0261638 DCTP + 0.0261638 DGTP + 0.0253397 DTTP + 0.000215957 FAD + 0.00650293 Fe2+ + 0.00756142 Fe3+ + 0.254849 L-Glutamine + 0.254849 L-Glutamate + 0.59329 Glycine + 0.208303 GTP + 47.0666 H2O + 0.0917461 L-Histidine + 0.281354 L-Isoleucine + 0.189029 Potassium + 0.436303 L-Leucine + 0.332324 L-Lysine + 0.148832 L-Methionine + 0.00840103 Magnesium + 0.000215957 5,10-Methylenetetrahydrofolate + 0.000669178 Mn2+ + 9.68419e-05 Menaquinol 8 + 0.00177318 NAD+ + 0.000432883 NADP+ + 0.179414 L-Phenylalanine + 0.214074 L-Proline + 0.000215957 Pyridoxal 5'-phosphate + 0.000215957 Riboflavin + 0.208977 L-Serine + 0.004201 Sulfate + 0.000215957 5,6,7,8-Tetrahydrofolate + 0.000215957 Thiamine diphosphate + 0.245675 L-Threonine + 0.0550478 L-Tryptophan + 0.133541 L-Tyrosine + 0.0968419 Undecaprenyl-diphospho-N-acetylmuramoyl-(N-acetylglucosamine)-L-ala-D-glu-meso-2,6-diaminopimeloyl-D-ala-D-ala + 0.139553 UTP + 0.409798 L-Valine + 0.000330231 Zinc → 52.2462 ADP + 52.2462 H+ + 52.242 Phosphate + 0.749462 Diphosphate  (cytosol)

19. Cystathionine g lyase
   H2O + L Cystathionine → 2-Oxobutanoate + L-Cysteine + Ammonium  (cytosol)
   Genes: WP_092506610.1

20. Cystathionine b lyase
   H2O + L Cystathionine → L-Homocysteine + Ammonium + Pyruvate  (cytosol)
   Genes: WP_092506610.1

21. Cystathionine b synthase
   L-Homocysteine + L-Serine → H2O + L Cystathionine  (cytosol)